A KEGG organism pathway
Organism: Pseudomonas qingdaonensis (Prokaryotes > Bacteria > other Gammaproteobacteria > Pseudomonas)
Projected from a reference pathway through KEGG orthologs, so not all of it need apply to this organism.
Only part of this genome's gene assignments is listed here.

[Reaction sequence 1 (genes listed for only part of it)]
1. L-Glutamate => 4-Aminobutanoate. Reaction R00261.
2. 4-Aminobutanoate <=> Succinate semialdehyde. 4-Aminobutanoate + 2-Oxoglutarate <=> Succinate semialdehyde + L-Glutamate (R01648, EC 2.6.1.19). Catalysed by 4-aminobutyrate aminotransferase / (S)-3-amino-2-methylpropionate transaminase / 5-aminovalerate transaminase: gabT (KH389_12565); 5-aminovalerate/4-aminobutyrate aminotransferase: gabT (KH389_00770).
3. Succinate semialdehyde => Succinate. Succinate semialdehyde + NAD+ + H2O <=> Succinate + NADH + H+ (R00713, EC 1.2.1.16, 1.2.1.24). Catalysed by succinate-semialdehyde dehydrogenase / glutarate-semialdehyde dehydrogenase: gabD (KH389_00765), KH389_11310, KH389_11845, KH389_12570, KH389_17310; succinate-semialdehyde dehydrogenase: KH389_12585. Alternatively: Succinate semialdehyde + NADP+ + H2O <=> Succinate + NADPH + H+ (R00714, EC 1.2.1.16, 1.2.1.79). Catalysed by succinate-semialdehyde dehydrogenase / glutarate-semialdehyde dehydrogenase: gabD, KH389_11310, KH389_11845, KH389_12570, KH389_17310; succinate-semialdehyde dehydrogenase: KH389_12585.

[Reaction sequence 2 (genes listed for only part of it)]
1. Acetyl-CoA <=> Acetoacetyl-CoA. 2 Acetyl-CoA <=> CoA + Acetoacetyl-CoA (R00238, EC 2.3.1.9). Catalysed by acetyl-CoA C-acetyltransferase: KH389_03080, KH389_09960, KH389_11085, KH389_12550.
2. Acetoacetyl-CoA + Acetyl-CoA => (S)-3-Hydroxy-3-methylglutaryl-CoA. Reaction R01978.
3. (S)-3-Hydroxy-3-methylglutaryl-CoA => Acetoacetate + Acetyl-CoA. (S)-3-Hydroxy-3-methylglutaryl-CoA <=> Acetyl-CoA + Acetoacetate (R01360, EC 4.1.3.4). Catalysed by hydroxymethylglutaryl-CoA lyase: KH389_16655.
4. Acetoacetate <=> (R)-3-Hydroxybutanoate. (R)-3-Hydroxybutanoate + NAD+ <=> Acetoacetate + NADH + H+ (R01361, EC 1.1.1.30). Catalysed by 3-hydroxybutyrate dehydrogenase: hbdH (KH389_13365).
5. From the product of step 3: Acetoacetate => Acetone. Reaction R01366.

[Further reactions]
Acetoacetate <=> Acetoacetyl-CoA. Succinyl-CoA + Acetoacetate <=> Succinate + Acetoacetyl-CoA (R00410, EC 2.8.3.5). Catalysed by 3-oxoacid CoA-transferase subunit A: KH389_14940; 3-oxoacid CoA-transferase subunit B: KH389_14935.
Succinate <=> Fumarate. Quinone + Succinate <=> Hydroquinone + Fumarate (R02164, EC 1.3.5.1). Catalysed by succinate dehydrogenase flavoprotein subunit: KH389_09315; succinate dehydrogenase iron-sulfur subunit: KH389_09320; succinate dehydrogenase cytochrome b subunit: sdhC (KH389_09305); succinate dehydrogenase membrane anchor subunit: sdhD (KH389_09310).
(R)-Malate <=> Pyruvate. (R)-Malate + NAD+ <=> Pyruvate + CO2 + NADH + H+ (R00215, EC 1.1.1.83). Catalysed by tartrate dehydrogenase/decarboxylase / D-malate dehydrogenase: KH389_11860.
Pyruvate => (S)-2-Acetolactate. (S)-2-Acetolactate + CO2 <=> 2 Pyruvate (R00226, EC 2.2.1.6). Catalysed by acetolactate synthase I/II/III large subunit: KH389_11305, KH389_11570, KH389_21500, KH389_22970; acetolactate synthase I/III small subunit: ilvN (KH389_22965).
Butanal => Butanoyl-CoA. Butanal + CoA + NAD+ <=> Butanoyl-CoA + NADH + H+ (R01172, EC 1.2.1.10). Catalysed by acetaldehyde dehydrogenase: KH389_15730.
Butanoyl-CoA => Crotonoyl-CoA. Butanoyl-CoA + FAD <=> FADH2 + Crotonoyl-CoA (R01175, EC 1.3.8.1). Catalysed by butyryl-CoA dehydrogenase: KH389_09965.
Crotonoyl-CoA <=> (S)-3-Hydroxybutanoyl-CoA. (S)-3-Hydroxybutanoyl-CoA <=> Crotonoyl-CoA + H2O (R03026, EC 4.2.1.17). Catalysed by enoyl-CoA hydratase: KH389_09970, KH389_15280; 3-hydroxyacyl-CoA dehydrogenase / enoyl-CoA hydratase / 3-hydroxybutyryl-CoA epimerase / enoyl-CoA isomerase: fadB (KH389_18565).
(S)-3-Hydroxybutanoyl-CoA <=> Acetoacetyl-CoA. (S)-3-Hydroxybutanoyl-CoA + NAD+ <=> Acetoacetyl-CoA + NADH + H+ (R01975, EC 1.1.1.35). Catalysed by 3-hydroxyacyl-CoA dehydrogenase / enoyl-CoA hydratase / 3-hydroxybutyryl-CoA epimerase / enoyl-CoA isomerase: fadB.
(S)-3-Hydroxybutanoyl-CoA <=> Acetoacetyl-CoA. (S)-3-Hydroxybutanoyl-CoA + NADP+ <=> Acetoacetyl-CoA + NADPH + H+ (R01976, EC 1.1.1.157). Catalysed by 3-hydroxybutyryl-CoA dehydrogenase: KH389_11080, paaC (KH389_15270).
(S)-3-Hydroxybutanoyl-CoA <=> (R)-3-Hydroxybutanoyl-CoA (R03276, EC 5.1.2.3). Catalysed by 3-hydroxyacyl-CoA dehydrogenase / enoyl-CoA hydratase / 3-hydroxybutyryl-CoA epimerase / enoyl-CoA isomerase: fadB.
(R)-3-Hydroxybutanoyl-CoA <=> Crotonoyl-CoA. (R)-3-Hydroxybutanoyl-CoA <=> Crotonoyl-CoA + H2O (R03027, EC 4.2.1.55). Catalysed by 3-hydroxybutyryl-CoA dehydratase: KH389_07700.
(R)-3-Hydroxybutanoyl-CoA <=> Poly-beta-hydroxybutyrate. n (R)-3-Hydroxybutanoyl-CoA <=> Poly-beta-hydroxybutyrate + n CoA (R04254, EC 2.3.1.304). Catalysed by poly[(R)-3-hydroxyalkanoate] polymerase subunit PhaC: phaC (KH389_01885), phaC (KH389_01895).
2-Hydroxyglutarate <=> 2-Hydroxyglutaryl-CoA. Acetyl-CoA + 2-Hydroxyglutarate <=> Acetate + 2-Hydroxyglutaryl-CoA (R04000, EC 2.8.3.12). Catalysed by glutaconate CoA-transferase, subunit A: KH389_21645; glutaconate CoA-transferase, subunit B: KH389_21640.
Succinyl-CoA <=> Succinate. Succinyl-CoA + Acetate <=> Acetyl-CoA + Succinate (R10343, EC 2.8.3.18). Catalysed by succinyl-CoA:acetate CoA-transferase: KH389_00545.
Propane => Propan-2-ol. Propane + NADH + H+ + Oxygen <=> Propan-2-ol + NAD+ + H2O (R10702, EC 1.14.13.227). Catalysed by propane monooxygenase reductase component: KH389_17545.

The pathway described above: Butanoate metabolism - Pseudomonas qingdaonensis
KEGG pathway pqi00650
Class: Metabolism > Carbohydrate metabolism
